L-histidine degradation into L-glutamate in Egibacter rhizosphaerae

Class: Amino-acid degradation. Proteins placed by automatic annotation (unreviewed entries).

Sub-pathway: N-formimidoyl-L-glutamate from L-histidine
Step 1 of 3: histidine ammonia-lyase (EC 4.3.1.3). Genes: hutH (ER308_21130, A0A411YKV0)
  L-histidine = trans-urocanate + NH4(+) [RHEA:21232]
Step 2 of 3: urocanate hydratase (EC 4.2.1.49). Genes: hutU (ER308_01155, A0A411YAU2)
  4-imidazolone-5-propanoate = trans-urocanate + H2O [RHEA:13101]
